Organism: Phycisphaera mikurensis NBRC 102666. Proteins placed by automatic annotation (unreviewed entries).

Sub-pathway: AMP from ADP
Step 1 of 1: adenylate kinase (EC 2.7.4.3). Genes: adk (PSMK_11260, I0IDE7)
  AMP + ATP = 2 ADP [RHEA:12973]

Pathway: AMP biosynthesis via salvage pathway (purine metabolism) in Phycisphaera mikurensis NBRC 102666.
